# Nucleotide excision repair - Sturnira hondurensis
KEGG pathway shon03420
Organism: Sturnira hondurensis (Eukaryotes > Animals > Mammals > Chiroptera)
Derived from the reference map by orthology, which does not show that the pathway is active here.
Class: Genetic Information Processing > Replication and repair

Nucleotide excision repair (NER) is a mechanism to recognize and repair bulky DNA damage caused by compounds, environmental carcinogens, and exposure to UV-light. In humans hereditary defects in the NER pathway are linked to at least three diseases: xeroderma pigmentosum (XP), Cockayne syndrome (CS), and trichothiodystrophy (TTD). The repair of damaged DNA involves at least 30 polypeptides within two different sub-pathways of NER known as transcription-coupled repair (TCR-NER) and global genome repair (GGR-NER). TCR refers to the expedited repair of lesions located in the actively transcribed strand of genes by RNA polymerase II (RNAP II). In GGR-NER the first step of damage recognition involves XPC-hHR23B complex together with XPE complex (in prokaryotes, uvrAB complex). The following steps of GGR-NER and TCR-NER are similar.

## Genes
- 118975311: LOW QUALITY PROTEIN: cyclin-dependent kinase 7-like [K02202; EC 2.7.11.22, 2.7.11.23]
- CDK7 (118998587): cyclin-dependent kinase 7 isoform X1 [K02202; EC 2.7.11.22, 2.7.11.23]
- POLE (118990977): DNA polymerase epsilon subunit 1 [K02324; EC 2.7.7.7]
- POLE2 (118987803): DNA polymerase epsilon subunit 2 [K02325; EC 2.7.7.7]
- POLE3 (118995945): DNA polymerase epsilon subunit 3 [K02326; EC 2.7.7.7]
- POLD2 (118983458): DNA polymerase delta subunit 2 [K02328]
- POLR2A (118974746): DNA-directed RNA polymerase II subunit RPB1 [K03006; EC 2.7.7.6]
- POLR2L (118982236): DNA-directed RNA polymerases I, II, and III subunit RPABC5 [K03007]
- POLR2J (118992832): DNA-directed RNA polymerase II subunit RPB11 [K03008]
- POLR2K (118988556): DNA-directed RNA polymerases I, II, and III subunit RPABC4 [K03009]
- POLR2B (118978615): DNA-directed RNA polymerase II subunit RPB2 [K03010; EC 2.7.7.6]
- POLR2C (118983938): DNA-directed RNA polymerase II subunit RPB3 [K03011]
- POLR2D (119003604): DNA-directed RNA polymerase II subunit RPB4 [K03012]
- POLR2E (118984403): DNA-directed RNA polymerases I, II, and III subunit RPABC1 [K03013]
- POLR2F (119002392): DNA-directed RNA polymerases I, II, and III subunit RPABC2 [K03014]
- POLR2G (118991628): DNA-directed RNA polymerase II subunit RPB7 [K03015]
- POLR2H (119004257): DNA-directed RNA polymerases I, II, and III subunit RPABC3 [K03016]
- GTF2H1 (118983080): transcription initiation factor TFIIH subunit 1 [K03141]
- GTF2H2 (118977505): transcription initiation factor TFIIH subunit 2 [K03142]
- GTF2H3 (118991020): transcription initiation factor TFIIH subunit 3 [K03143]
- GTF2H4 (118987605): transcription initiation factor TFIIH subunit 4 [K03144]
- POLD4 (118991808): DNA polymerase delta subunit 4 [K03505]
- POLE4 (119000114): DNA polymerase epsilon subunit 4 [K03506; EC 2.7.7.7]
- RBX1 (119002280): E3 ubiquitin-protein ligase RBX1 [K03868; EC 2.3.2.32]
- PCNA (118990888): proliferating cell nuclear antigen [K04802]
- CCNH (118977387): cyclin H [K06634]
- RPA1 (119003506): replication factor A1 [K07466]
- DDB2 (118974481): DNA damage-binding protein 2 isoform X1 [K10140]
- ERCC8 (118998624): DNA excision repair protein ERCC-8 [K10570]
- CUL4A (118984244): cullin-4A isoform X1 [K10609]
- CUL4B (118993281): cullin-4B isoform X1 [K10609]
- DDB1 (118996903): DNA damage-binding protein 1 [K10610]
- RPA2 (118994535): replication factor A2 [K10739]
- RPA3 (118987322): replication factor A3 [K10740]
- LIG1 (118986766): DNA ligase 1 [K10747; EC 6.5.1.1, 6.5.1.6, 6.5.1.7]
- RFC1 (118999638): replication factor C subunit 1 [K10754]
- RFC4 (118979691): replication factor C subunit 4 [K10755]
- RFC2 (118992782): replication factor C subunit 2 [K10755]
- RFC5 (118991153): replication factor C subunit 5 isoform X1 [K10756]
- RFC3 (118994853): replication factor C subunit 3 [K10756]
- XPC (118990638): xeroderma pigmentosum group C-complementing protein [K10838]
- RAD23B (118979578): UV excision repair protein RAD23 [K10839]
- RAD23A (118984112): UV excision repair protein RAD23 [K10839]
- CETN2 (118996038): centrin-2 [K10840]
- ERCC6 (118994128): DNA excision repair protein ERCC-6 isoform X1 [K10841]
- MNAT1 (118976850): CDK-activating kinase assembly factor MAT1 [K10842]
- ERCC2 (118995465): DNA excision repair protein ERCC-2 [K10844; EC 5.6.2.3]
- GTF2H5 (118993420): TFIIH basal transcription factor complex TTD-A subunit [K10845]
- BIVM (119000684): DNA excision repair protein ERCC-5 [K10846]
- XPA (118979615): DNA-repair protein complementing XP-A cells [K10847]
- ERCC4 (119002913): DNA excision repair protein ERCC-4 [K10848; EC 3.1.-.-]
- ERCC1 (118995502): DNA excision repair protein ERCC-1 [K10849]
- POLR2M (118992255): DNA-directed RNA polymerase II subunit GRINL1A [K21987]
- UVSSA (118987852): UV-stimulated scaffold protein A [K23720]
